EMBL GEMs Chryseolinea serpens DSM 24574: 4 hydroxyphenylacetate catabolism
Organism: Chryseolinea serpens DSM 24574
4 reactions and 4 genes.
The model file names no subsystems; reactions are grouped by the subsystem or pathway that their identifiers have in BiGG, VMH, KEGG or MetaCyc, so a group may be only a fragment of its pathway.

1. 3 4 dihydroxyphenylacetate 2 3 dioxygenase, EC 1.13.11.15
   O2 + 3-4-Dihydroxyphenylacetate => H+ + 2-Hydroxy-5-carboxymethylmuconate-Semialdehyde  (cytosol)
   Genes: WP_073141449.1

2. 4 carboxy 2 hydroxymuconate 6 semialdehyde dehydrogenase, EC 1.2.1.60
   H2O + Nicotinamide adenine dinucleotide + 2-Hydroxy-5-carboxymethylmuconate-Semialdehyde => 2 H+ + Nicotinamide adenine dinucleotide - reduced + 5-Carboxymethyl-2-hydroxymuconate  (cytosol)
   Genes: WP_073141387.1

3. 5 carboxymethyl 2 hydroxymuconate delta isomerase, EC 5.3.3.10
   5-Carboxymethyl-2-hydroxymuconate => 5-Carboxy-2-oxohept-3-enedioate  (cytosol)
   Genes: WP_073143359.1

4. 5 carboxy 2 oxohept 3 enedioate decarboxylation
   H+ + 5-Carboxy-2-oxohept-3-enedioate => CO2 + 2-Hydroxyhepta-2-4-dienedioate  (cytosol)
   Genes: WP_073138383.1